Target: Ggnbp2
Organism: Mus musculus (translated from human by orthology)
Identifier: Q5SV77
Protein name: Gametogenetin-binding protein 2

Regulation collected from pathway and interaction resources:
- E2f4 (Transcription factor E2F4) regulates transcription of Ggnbp2 [HTRIdb; PMID 17531812]